4-aminobutanoate degradation in Cryoendolithus antarcticus

Class: Amino-acid degradation. Proteins placed by automatic annotation (unreviewed entries).

Member: succinate-semialdehyde dehydrogenase (NAD(+)) (EC 1.2.1.24); succinate-semialdehyde dehydrogenase [NAD(P)(+)] (EC 1.2.1.16); succinate-semialdehyde dehydrogenase (NADP(+)) (EC 1.2.1.79). Genes: B0A48_18039 (A0A1V8SA84)
  succinate semialdehyde + NAD(+) + H2O = succinate + NADH + 2 H(+) [RHEA:13217]
  succinate semialdehyde + NADP(+) + H2O = succinate + NADPH + 2 H(+) [RHEA:13213]
